Clodronic Acid Action Pathway (SMP0126307, PW127900)

Organism: Homo sapiens
Category: Drug Action

Summary:
Clodronic acid is a bisphosphonate used for the treatment of osteoporosis in women experiencing menopause, hypercalcemia malignancy and osteolysis. Travelling into the bone it binds to hydroxyapatite, osteoclast break down the bone releasing the bisphosphonate. Bisphosphonate is then consumed by the osteoclast by endocytosis and disrupts their mechanism of breaking down the bone. Usually administered intravenously, it is not metabolized and is eliminated via the urine unchanged. Caution should be taken as severe overdoses can cause kidney failure, liver damage and render the patient unconscious. It can be managed through monitoring as hypocalcemia can present itself prior to the overdose, and specializing care via the administration of electrolytes.

Proteins:
ATP synthase subunit a (MT-ATP6, P00846); ATP synthase subunit beta, mitochondrial (ATP5F1B, P06576); ADP/ATP translocase 1 (SLC25A4, P12235); Mevalonate kinase (MVK, Q03426); Phosphomevalonate kinase (PMVK, Q15126); Farnesyl pyrophosphate synthase (FDPS, P14324); Squalene synthase (FDFT1, P37268); Diphosphomevalonate decarboxylase (MVD, P53602); Geranylgeranyl pyrophosphate synthase (GGPS1, O95749); Hydroxymethylglutaryl-CoA synthase, cytoplasmic (HMGCS1, Q01581); Acetyl-CoA acetyltransferase, mitochondrial (ACAT1, P24752); ATP synthase lipid-binding protein, mitochondrial (ATP5MC3, P48201); ATP synthase subunit alpha, mitochondrial (ATP5F1A, P25705); ATP synthase subunit b, mitochondrial (ATP5PB, P24539); ATP synthase subunit delta, mitochondrial (ATP5F1D, P30049); ATP synthase subunit epsilon, mitochondrial (ATP5F1E, P56381); ATP synthase subunit gamma, mitochondrial (ATP5F1C, P36542)

Genes in the diagram:
HMGCLL1

Compounds and other labels in the diagram:
3-Hydroxy-3-methylglutaryl-CoA; Acetoacetyl-CoA; Acetyl-CoA; Adenosine diphosphate; Adenosine triphosphate; Carbon dioxide; Cholesterol; Coenzyme A; Dimethylallylpyrophosphate; Farnesyl pyrophosphate; Geranyl-PP; Geranylgeranyl-PP; HMG-CoA; Hydrogen Ion; Isopentenyl pyrophosphate; Magnesium; NADP; NADPH; Phosphate; Pyrophosphate; Squalene; Water

Reactions among these elements:
1. Acetyl-CoA => 3-Hydroxy-3-methylglutaryl-CoA; enzyme: Hydroxymethylglutaryl-CoA synthase, cytoplasmic (HMGCS1)
2. 2 Acetyl-CoA <=> Acetoacetyl-CoA + Coenzyme A; enzyme: Acetyl-CoA acetyltransferase, mitochondrial (ACAT1)
3. Acetoacetyl-CoA + Acetyl-CoA => 3-Hydroxy-3-methylglutaryl-CoA; enzyme: Hydroxymethylglutaryl-CoA synthase, cytoplasmic (HMGCS1)
4. Acetoacetyl-CoA + Acetyl-CoA + Water => 3-Hydroxy-3-methylglutaryl-CoA + Coenzyme A + Hydrogen Ion; enzyme: Hydroxymethylglutaryl-CoA synthase, cytoplasmic (HMGCS1)
5. Acetoacetyl-CoA => HMG-CoA; enzyme: HMG-CoA-synthase (HMGCS1)
6. 2 Acetyl-CoA <=> Acetoacetyl-CoA; enzyme: Acetyl-CoA acetyltransferase, mitochondrial (ACAT1)
7. Dimethylallylpyrophosphate + Isopentenyl pyrophosphate => Geranyl-PP + Pyrophosphate; enzyme: Farnesyl pyrophosphate synthase (FDPS), Geranylgeranyl pyrophosphate synthase (GGPS1)
8. Geranyl-PP + Isopentenyl pyrophosphate => Farnesyl pyrophosphate + Pyrophosphate; enzyme: Farnesyl pyrophosphate synthase (FDPS), Geranylgeranyl pyrophosphate synthase (GGPS1)
9. 2 Farnesyl pyrophosphate + NADPH => Squalene + NADP + 2 Pyrophosphate; enzyme: Squalene synthase (FDFT1), squalene synthase
10. Farnesyl pyrophosphate + Isopentenyl pyrophosphate => Pyrophosphate + Geranylgeranyl-PP; enzyme: Geranylgeranyl pyrophosphate synthase
11. Isopentenyl pyrophosphate => Geranyl-PP; enzyme: Farnesyl pyrophosphate synthase (FDPS)

References:
PMID 2525532, PMID 8573422, PMID 30650219, PMID 14702039, PMID 14574404, PMID 15489334